Organism: Mus musculus (translated from human by orthology)
Evidence: text mining, prediction, high-throughput screens or automatic expansion of pathway diagrams; not curated as such by hand

Text-mined or predicted regulation:
- Foxo3 (Forkhead box protein O3) induces transcription of [this gene product] [ExTRI; PMID 18431742]
- Transcription factors without a cited paper, each regulates transcription of [this gene product]: Ctcf, E2f4, Ets1, Fos, Foxa1, Gata3, Hnf4a, Spi1, Stat1 [PAZAR, DoRothEA confidence D]; Egr1, Tfap2c [HOCOMOCO, PAZAR, DoRothEA confidence C]; Nfkb1 [ARACNe-GTEx, ENCODE-proximal, RegNetwork, TRED, DoRothEA confidence D]
- Phosphorylation at Ser414 by Tbk1 [REACH, RLIMS-P, Sparser; PMID 29755980]

Target: Cyld
Identifier: Q80TQ2
Protein name: Ubiquitin carboxyl-terminal hydrolase CYLD